L-tryptophan degradation via kynurenine pathway in Equus asinus

Class: Amino-acid degradation. Proteins placed by automatic annotation (unreviewed entries).

Sub-pathway: L-kynurenine from L-tryptophan
Step 1 of 2: tryptophan 2,3-dioxygenase (EC 1.13.11.11). Genes: TDO2 (A0A8C4MIW2)
  L-tryptophan + O2 = N-formyl-L-kynurenine [RHEA:24536]
Step 2 of 2: arylformamidase (EC 3.5.1.9). Genes: AFMID (A0A8C4L6A3)
  N-formyl-L-kynurenine + H2O = L-kynurenine + formate + H(+) [RHEA:13009]
